# Methane metabolism - Sulfurovum mangrovi
KEGG pathway smab00680
Organism: Sulfurovum mangrovi (Prokaryotes > Bacteria > Campylobacterota > Sulfurovum)
Derived from the reference map by orthology, which does not show that the pathway is active here.
Class: Metabolism > Energy metabolism

Methane is metabolized principally by methanotrophs and methanogens in the global carbon cycle. Methanotrophs consume methane as the only source of carbon, while methanogens produce methane as a metabolic byproduct. Methylotrophs, which are microorganisms that can obtain energy for growth by oxidizing one-carbon compounds, such as methanol and methane, are situated between methanotrophs and methanogens. Methanogens can obtain energy for growth by converting a limited number of substrates to methane under anaerobic conditions. Three types of methanogenic pathways are known: CO2 to methane, methanol to methane, and acetate to methane. Methanogens use 2-mercaptoethanesulfonate (CoM; coenzyme M) as the terminal methyl carrier in methanogenesis and have four enzymes for CoM biosynthesis. Coenzyme B-Coenzyme M heterodisulfide reductase (Hdr), requiring for the final reaction steps of methanogenic pathway, is divided into two types: cytoplasmic HdrABC in most methanogens and membrane-bound HdrED in Methanosarcina species. In methanotrophs and methyltrophs methane is oxidized to form formaldehyde, which is at the diverging point for further oxidation to CO2 for energy source and assimilation for biosynthesis. There are three pathways that convert formaldehyde to C2 or C3 compounds: serine pathway, ribulose monophosphate pathway, and xylulose monophosphate pathway. The first two pathways are found in prokaryotes and the third is found in yeast. As a special case of methylotrophs, various amines can be used as carbon sources in trimethylamine metabolism.

Serine biosynthesis, glycerate-3P => serine (module M00020, partly present):
Step 1: 3-Phospho-D-glycerate => 3-Phosphonooxypyruvate. 3-Phospho-D-glycerate + NAD+ <=> 3-Phosphonooxypyruvate + NADH + H+ (R01513, EC 1.1.1.95). Catalysed by D-3-phosphoglycerate dehydrogenase / 2-oxoglutarate reductase: serA (LN246_02810), serA (LN246_13445).
Step 2: 3-Phosphonooxypyruvate => O-Phospho-L-serine. Reaction R04173. No gene is listed for this step.
Step 3: O-Phospho-L-serine => L-Serine. O-Phospho-L-serine + H2O <=> L-Serine + Orthophosphate (R00582, EC 3.1.3.3). Catalysed by phosphoserine phosphatase: serB (LN246_07510).

Formaldehyde assimilation, xylulose monophosphate pathway (module M00344, partly present):
Step 1: Formaldehyde => Glycerone. Reaction R01440. No gene is listed for this step.
Step 2: Glycerone => Glycerone phosphate. Reaction R01011. No gene is listed for this step.
Step 3: Glycerone phosphate <=> D-Fructose 1,6-bisphosphate. D-Fructose 1,6-bisphosphate <=> Glycerone phosphate + D-Glyceraldehyde 3-phosphate (R01068, EC 4.1.2.13). Catalysed by fructose-bisphosphate aldolase, class I: LN246_04835; fructose-bisphosphate aldolase, class II: fbaA (LN246_10195).
Step 4: D-Fructose 1,6-bisphosphate => D-Fructose 6-phosphate. D-Fructose 1,6-bisphosphate + H2O <=> D-Fructose 6-phosphate + Orthophosphate (R00762, EC 3.1.3.11). Catalysed by fructose-1,6-bisphosphatase I: LN246_05155.

Further reactions:
Glycine => L-Serine. 5,10-Methylenetetrahydrofolate + Glycine + H2O <=> Tetrahydrofolate + L-Serine (R00945, EC 2.1.2.1). Catalysed by glycine hydroxymethyltransferase: LN246_02415.
D-Glycerate => 2-Phospho-D-glycerate. D-Glycerate + ATP <=> 2-Phospho-D-glycerate + ADP (R08572, EC 2.7.1.165). Catalysed by glycerate 2-kinase: LN246_08840.
2-Phospho-D-glycerate <=> Phosphoenolpyruvate. 2-Phospho-D-glycerate <=> Phosphoenolpyruvate + H2O (R00658, EC 4.2.1.11). Catalysed by enolase 1/2/3: eno (LN246_00515).
Oxaloacetate => (S)-Malate. (S)-Malate + NAD+ <=> Oxaloacetate + NADH + H+ (R00342, EC 1.1.1.37). Catalysed by malate dehydrogenase: LN246_02860, LN246_02865, LN246_13505.
Acetate <=> Acetyl-CoA. ATP + Acetate + CoA <=> AMP + Diphosphate + Acetyl-CoA (R00235, EC 6.2.1.1). Catalysed by acetyl-CoA synthetase: acs (LN246_06800), acs (LN246_07700).
(2R)-3-Sulfolactate => 3-Sulfopyruvate. (2R)-3-Sulfolactate + NAD+ <=> 3-Sulfopyruvate + NADH + H+ (R07136, EC 1.1.1.37). Catalysed by malate dehydrogenase: LN246_02860, LN246_02865, LN246_13505.
L-Serine => 5,10-Methylenetetrahydromethanopterin. L-Serine + 5,6,7,8-Tetrahydromethanopterin <=> 5,10-Methylenetetrahydromethanopterin + Glycine + H2O (R09099, EC 2.1.2.1). Catalysed by glycine hydroxymethyltransferase: LN246_02415.
2-Phospho-D-glycerate <=> 3-Phospho-D-glycerate (R01518, EC 5.4.2.12). Catalysed by 2,3-bisphosphoglycerate-independent phosphoglycerate mutase: gpmI (LN246_11865).
CO2 => Formate. Formate + NADP+ <=> CO2 + NADPH + H+ (R00134, EC 1.17.1.10). Catalysed by formate dehydrogenase (NADP+) beta subunit: LN246_12055.
Formate => CO2. Formate + NAD+ <=> H+ + CO2 + NADH (R00519, EC 1.17.1.9). Catalysed by formate dehydrogenase major subunit: LN246_01385.
Acetyl-CoA => Pyruvate. 2 Reduced ferredoxin + Acetyl-CoA + CO2 + 2 H+ <=> 2 Oxidized ferredoxin + Pyruvate + CoA (R01196, EC 1.2.7.1). Catalysed by pyruvate ferredoxin oxidoreductase alpha subunit: LN246_01180, LN246_13705; pyruvate ferredoxin oxidoreductase beta subunit: LN246_01185; pyruvate ferredoxin oxidoreductase delta subunit: LN246_01175, LN246_13700; pyruvate ferredoxin oxidoreductase gamma subunit: LN246_01170, LN246_13695.
Pyruvate => Phosphoenolpyruvate. ATP + Pyruvate + H2O <=> AMP + Phosphoenolpyruvate + Orthophosphate (R00199, EC 2.7.9.2). Catalysed by pyruvate, water dikinase: ppsA (LN246_05940).

Compounds on the reference map, across all species:
CO2; Pyruvate; Acetyl-CoA; Acetate; Oxaloacetate; Glycine; Glyoxylate; Formate; L-Serine; Formaldehyde; Phosphoenolpyruvate; L-Tyrosine; D-Fructose 6-phosphate; Tetrahydrofolate; Glycerone phosphate; D-Glyceraldehyde 3-phosphate; Methanol; 5,10-Methylenetetrahydrofolate; (S)-Malate; Hydroxypyruvate; Glycerone; 3-Phospho-D-glycerate; D-Ribulose 5-phosphate; Methylamine; Acetyl phosphate; D-Xylulose 5-phosphate; CO; D-Glycerate; 2-Oxoadipate; D-Fructose 1,6-bisphosphate; Tyramine; Dimethylamine; Trimethylamine; Sulfoacetaldehyde; 2-Phospho-D-glycerate; Methanofuran; Coenzyme F420; Formylmethanofuran; O-Phospho-L-serine; S-Formylglutathione; N-Methyl-L-glutamate; Reduced coenzyme F420; Trimethylamine N-oxide; 5,6,7,8-Tetrahydromethanopterin; 5-Formyl-5,6,7,8-tetrahydromethanopterin; Methane; 3-Phosphonooxypyruvate; Coenzyme M; 2-(Methylthio)ethanesulfonate; 5,10-Methenyltetrahydromethanopterin; L-Malyl-CoA; 5,10-Methylenetetrahydromethanopterin; 5-Methyl-5,6,7,8-tetrahydromethanopterin; Coenzyme B; 5-Amino-6-(1-D-ribitylamino)uracil; Coenzyme M 7-mercaptoheptanoylthreonine-phosphate heterodisulfide; 3-Sulfopyruvate; D-arabino-Hex-3-ulose 6-phosphate; (2R)-O-Phospho-3-sulfolactate; (2R)-3-Sulfolactate; S-(Hydroxymethyl)glutathione; (R)-(Homo)2-citrate; 2-Oxopimelate; 2-Oxosuberate; 7-Oxoheptanoic acid; 7-Mercaptoheptanoic acid; 7-Mercaptoheptanoylthreonine; (-)-threo-Iso(homo)2-citrate; (R)-(Homo)3-citrate; (-)-threo-Iso(homo)3-citrate; 5-Methyl-H4SPT; Tetrahydrosarcinapterin; Coenzyme F420-3; Coenzyme F420-1; Coenzyme F420-0; 7,8-Didemethyl-8-hydroxy-5-deazariboflavin; (2S)-Lactyl-2-diphospho-5'-guanosine; (2S)-2-Phospholactate; cis-(Homo)2-aconitate; cis-(Homo)3-aconitate; gamma-Glutamyltyramine; (5-Formylfuran-3-yl)methyl phosphate; [5-(Aminomethyl)furan-3-yl]methyl phosphate; [5-(Aminomethyl)furan-3-yl]methyl diphosphate; (4-{4-[2-(gamma-L-Glutamylamino)ethyl]phenoxymethyl}furan-2-yl)methanamine; 5-Amino-5-(4-hydroxybenzyl)-6-(D-ribitylimino)-5,6-dihydrouracil; Dehydro coenzyme F420-0; Enolpyruvoyl-2-diphospho-5'-guanosine

Related pathways:
Glycolysis / Gluconeogenesis; Pentose phosphate pathway; Glycine, serine and threonine metabolism; Lysine biosynthesis; Glyoxylate and dicarboxylate metabolism; Other carbon fixation pathways; Riboflavin metabolism; Folate biosynthesis; Nitrogen metabolism; Sulfur metabolism
